Menaquinone biosynthesis in Micromonospora aurantiaca ATCC 27029

Genome GCF_000145235.1 (Actinomycetota); 7 of 12 orthologous groups present.

- MenH, 2-succinyl-6-hydroxy-2,4-cyclohexadiene-1-carboxylate synthase (COG0596; EC 4.2.99.20): MICAU_RS01375 (WP_013283477.1, 363 aa), MICAU_RS02130 (WP_013283630.1, 310 aa), MICAU_RS03625 (WP_013283931.1, 287 aa), MICAU_RS03690 (WP_013283944.1, 283 aa), MICAU_RS07820 (WP_013284761.1, 480 aa), MICAU_RS08210 (WP_030274700.1, 534 aa), MICAU_RS09520 (WP_013285081.1, 362 aa), MICAU_RS09535 (WP_013285084.1, 247 aa), MICAU_RS10135 (WP_013285204.1, 275 aa), MICAU_RS10230 (WP_013285225.1, 316 aa), MICAU_RS13690 (WP_013285910.1, 291 aa), MICAU_RS13715 (WP_013285915.1, 214 aa), MICAU_RS14130 (WP_013285997.1, 265 aa), MICAU_RS14250 (WP_013286022.1, 296 aa), MICAU_RS15260 (WP_013286224.1, 292 aa), MICAU_RS15945 (WP_013286361.1, 316 aa), MICAU_RS16225 (WP_013286414.1, 279 aa), MICAU_RS17715 (WP_013286711.1, 281 aa), MICAU_RS18630 (WP_013286895.1, 275 aa), MICAU_RS19350 (WP_013287039.1, 397 aa), MICAU_RS19370 (WP_013287043.1, 6727 aa), MICAU_RS23330 (WP_013287811.1, 265 aa), MICAU_RS23515 (WP_013287844.1, 304 aa), MICAU_RS24065 (WP_174361733.1, 278 aa), MICAU_RS25495 (WP_013288232.1, 354 aa), MICAU_RS27165 (WP_013288563.1, 361 aa), MICAU_RS27860 (WP_013288689.1, 332 aa), MICAU_RS28250 (WP_244879686.1, 182 aa), MICAU_RS28435 (WP_013288802.1, 295 aa), MICAU_RS28455 (WP_225319748.1, 265 aa), MICAU_RS29930 (WP_013289097.1, 306 aa), MICAU_RS33295 (WP_244879685.1, 82 aa)
- MenE/FadK, O-succinylbenzoic acid-CoA ligase (COG0318; EC 6.2.1.26): MICAU_RS00980 (WP_013283403.1, 521 aa), MICAU_RS02390 (WP_174361760.1, 544 aa), MICAU_RS02455 (WP_013283695.1, 231 aa), MICAU_RS12260 (WP_013285625.1, 4946 aa), MICAU_RS12365 (WP_013285646.1, 458 aa), MICAU_RS12380 (WP_013285649.1, 470 aa), MICAU_RS13030 (WP_013285776.1, 496 aa), MICAU_RS13055 (WP_013285781.1, 499 aa), MICAU_RS13165 (WP_013285803.1, 786 aa), MICAU_RS13755 (WP_013285923.1, 559 aa), MICAU_RS13860 (WP_013285944.1, 1153 aa), MICAU_RS13875 (WP_013285947.1, 1167 aa), MICAU_RS17285 (WP_013286623.1, 520 aa), MICAU_RS17345 (WP_013286635.1, 539 aa), MICAU_RS17370 (WP_049794881.1, 465 aa), MICAU_RS18430 (WP_049794885.1, 537 aa), MICAU_RS19185 (WP_013287005.1, 512 aa), MICAU_RS19195 (WP_013287007.1, 501 aa), MICAU_RS19415 (WP_013287052.1, 494 aa), MICAU_RS28185 (WP_013288753.1, 558 aa)
- FadM, 1,4-dihydroxy-2-naphthoyl-CoA hydrolase (COG0824; EC 3.1.2.28): MICAU_RS12550 (WP_013285683.1, 138 aa), MICAU_RS16580 (WP_013286483.1, 140 aa), MICAU_RS24715 (WP_013288077.1, 147 aa), MICAU_RS29750 (WP_013289063.1, 155 aa)
- MqnA, Chorismate dehydratase (COG1427; EC 4.2.1.151): MICAU_RS01905 (WP_013283584.1, 283 aa)
- Add, 6-amino-6-deoxyfutalosine deaminase (COG1816; EC 3.5.4.40): MICAU_RS03920 (WP_013283989.1, 358 aa), MICAU_RS11200 (WP_013285420.1, 341 aa)
- MtnN, Futalosine hydrolase (COG0775; EC 3.2.2.26): MICAU_RS02525 (WP_013283709.1, 237 aa)
- MqnD, 1,4-dihydroxy-6-naphtoate synthase (COG2107; EC 4.1.-.-): MICAU_RS02510 (WP_013283706.1, 276 aa)
Not found in this genome: MenF (COG1169), MenD (COG1165), MenC (COG1441), MenB (COG0447), MenA (COG1575)
